RNA processing > organelle machinery > RNA modification > C-to-U RNA editing > RNA editing factor (OZ)
Magnolia biondii, MapMan bin assignment (PLAZA 5.0)

Identifier: 16.11.3.3.3
Parent bin: RNA processing > organelle machinery > RNA modification > C-to-U RNA editing

Genes assigned to this bin (4):
- MBI13_g40318_MAGBIO
- MBI19_g44505_MAGBIO
- MBI18_g01959_MAGBIO
- MBI13_g00277_MAGBIO
